Synthesis of Prostaglandins (PG) and Thromboxanes (TX)

Organism: Drosophila melanogaster
Source: Reactome R-DME-2162123; GO: prostanoid biosynthetic process (GO:0046457)

Inferred computationally, by protein orthology, from the curated human pathway; names of forms and residue numbers follow that pathway's proteins.

Parent pathway: Arachidonate metabolism

PMID: 19244215, 20655950

Steps, following the curated links (steps without a link are placed after those that make their inputs):

(1) PGH2 is isomerised to PGD2 by HPGDS
Equation: PGH2 → PGD2
Location: cytosol
Enzyme or catalyst: HPGDS dimer, prostaglandin-D synthase activity (EC 5.3.99.2)
Where:
  PGH2 = prostaglandin H2(1-)
  PGD2 = prostaglandin D2(1-)
  HPGDS dimer = complex of 2 HPGDS (GstS1), 2 GSH
  GSH = glutathionate(1-)
PMID: 11672424, 12627223
Leads to: step 2

(2) PGD2 is reduced to 11-epi-PGF2a by AKRIC3
Equation: NADPH + PGD2 + H+ → 11epi-PGF2a + NADP+
Location: cytosol
Enzyme or catalyst: Homologues of AKR1C4, prostaglandin D2 11-ketoreductase activity (EC 1.1.1.188)
Where:
  11epi-PGF2a = 11-epi-prostaglandin F2alpha(1-)
  Homologues of AKR1C4 = any of AKR1C4 (Akr1B), AKR1C4 (CG2767), AKR1C4 (CG6083)
PMID: 3862115, 20036328, 15047184

(3) PGH2 is isomerised to PGE2 by PTGES
Equation: PGH2 → PGE2
Location: cytosol
Enzyme or catalyst: PTGES trimer [endoplasmic reticulum membrane], prostaglandin-E synthase activity (EC 5.3.99.3)
Where:
  PGE2 = prostaglandin E2(1-)
  PTGES trimer = complex of 3 GSH, 3 Homologues of PTGES
  Homologues of PTGES = any of PTGES (CG33177), Mgstl(1-152), PTGES (CG33178)
PMID: 18682561

(4) PGH2 is reduced to PGF2a by AKR1C3
Equation: NADPH + PGH2 + H+ → PGF2a + NADP+
Location: cytosol
Enzyme or catalyst: Homologues of AKR1C4, prostaglandin H2 endoperoxidase reductase activity
Where:
  PGF2a = prostaglandin F2alpha(1-)
PMID: 14979715, 10622721, 16475787

(5) prostaglandin H2 => prostaglandin E2
Equation: PGH2 → PGE2
Location: cytosol
Enzyme or catalyst: PTGES2(88-377), PTGES3, prostaglandin-E synthase activity (EC 5.3.99.3)
Where:
  PTGES2(88-377), PTGES3 = any of mPges2 (Su(P))(88-377), cPges (p23)
PMID: 10922363, 12835322

(6) PGH2 is isomerised to PGD2 by PTGDS
Equation: PGH2 → PGD2
Location: endoplasmic reticulum lumen
Enzyme or catalyst: PTGDS (CG44014) [endoplasmic reticulum membrane], prostaglandin-D synthase activity (EC 5.3.99.2)
PMID: 20667974

Members (10): Akr1B, CG2767, CG33177, CG33178, CG44014, CG6083, GstS1, Mgstl, Su(P), p23